Riboflavin metabolism in Zygosaccharomyces rouxii
Subsystem of ecModel_batch (Yeast-Species-GEMs, ec_Zygosaccharomyces_rouxii_GEM), a genome-scale metabolic model of Zygosaccharomyces rouxii. It holds 6 reactions and 6 genes.

- ATP + FMN + H+ => diphosphate + FAD in the cytoplasm. FMN adenylyltransferase (EC 2.7.7.2), encoded by C5DR37_ZYGRC.
- GTP + 3 H2O => 2,5-diamino-4-hydroxy-6-(5-phosphoribosylamino)pyrimidine + diphosphate + formate + 2 H+ in the cytoplasm. GTP cyclohydrolase II (EC 3.5.4.25), encoded by C5E0J0_ZYGRC.
- 2,5-diamino-4-hydroxy-6-(5-phosphoribosylamino)pyrimidine + H+ + NADPH => 2,5-diamino-6-(5-phosphono)ribitylamino-4(3H)-pyrimidinone + NADP(+) in the cytoplasm. 2,5-diamino-6-ribosylamino-4(3H)-pyrimidinone 5'-phosphate reductase (NADPH) (EC 1.1.1.302), encoded by C5DR70_ZYGRC.
- 2,5-diamino-6-(5-phosphono)ribitylamino-4(3H)-pyrimidinone + H+ + H2O => 5-amino-6-(5-phosphoribitylamino)uracil + ammonium in the cytoplasm. 2,5-diamino-6-ribitylamino-4(3H)-pyrimidinone 5'-phosphate deaminase (EC 3.5.4.26, 5.4.99.28), encoded by ZYRO0B05082g [C5DR28_ZYGRC].
- 2 6,7-dimethyl-8-(1-D-ribityl)lumazine => 5-amino-6-(D-ribitylamino)uracil + riboflavin in the cytoplasm. riboflavin synthase (EC 2.5.1.9), encoded by C5DWK3_ZYGRC.
- D-ribulose 5-phosphate + 3.9683e-05 prot_C5DR87 => 2-hydroxy-3-oxobutyl phosphate + formate + H+ in the cytoplasm. 3,4-dihydroxy-2-butanone-4-phosphate synthase (No1), encoded by C5DR87_ZYGRC.

Genes: ZYRO0B05082g, C5DR70_ZYGRC, C5DR37_ZYGRC, C5E0J0_ZYGRC, C5DWK3_ZYGRC, C5DR87_ZYGRC